MapMan bin: Protein biosynthesis > ribosome biogenesis > large ribosomal subunit (LSU) > LSU processome > pre-60S ribosomal subunit nuclear assembly > regulatory GTPase (NUG2)
Species: Tripterygium wilfordii
Database: MapMan bin assignment (PLAZA 5.0)
Identifier: 17.1.2.2.1.15
Parent bin: Protein biosynthesis > ribosome biogenesis > large ribosomal subunit (LSU) > LSU processome > pre-60S ribosomal subunit nuclear assembly

Genes assigned to this bin (2):
- TWI73G0301
- TWI53G0481
